# Starch and sucrose metabolism - Nodularia sphaerocarpa
KEGG pathway nsph00500
Organism: Nodularia sphaerocarpa (Prokaryotes > Bacteria > Cyanobacteriota > Nodularia)
Projected from a reference pathway through KEGG orthologs, so not all of it need apply to this organism.
Class: Metabolism > Carbohydrate metabolism

Trehalose biosynthesis, D-glucose-1P => trehalose (module M00565, complete in this genome):
1) D-Glucose 1-phosphate => ADP-glucose. ATP + D-Glucose 1-phosphate <=> Diphosphate + ADP-glucose (R00948, EC 2.7.7.27). Catalysed by glucose-1-phosphate adenylyltransferase: glgC (BDGGKGIB_02307).
2) ADP-glucose => Amylose. ADP-glucose + Amylose <=> ADP + Amylose (R02421, EC 2.4.1.21). Catalysed by starch synthase: glgA (BDGGKGIB_04460).
3) Amylose <=> Starch (R02110, EC 2.4.1.18). Catalysed by 1,4-alpha-glucan branching enzyme: glgB (BDGGKGIB_00765); 1,4-alpha-glucan branching enzyme: BDGGKGIB_01927.
4) Starch => Maltodextrin. Starch + n H2O <=> (n+1) Maltodextrin (R11261, EC 3.2.1.68). Catalysed by isoamylase: glgX_1 (BDGGKGIB_00240), glgX_2 (BDGGKGIB_03017).
5) Maltodextrin <=> 1-alpha-D-[(1->4)-alpha-D-Glucosyl](n-1)-alpha-D-glucopyranoside (R01824, EC 5.4.99.15). Catalysed by (1->4)-alpha-D-glucan 1-alpha-D-glucosylmutase: treY (BDGGKGIB_00238).
6) 1-alpha-D-[(1->4)-alpha-D-Glucosyl](n-1)-alpha-D-glucopyranoside => alpha,alpha-Trehalose. 1-alpha-D-[(1->4)-alpha-D-Glucosyl](n-1)-alpha-D-glucopyranoside + H2O <=> alpha,alpha-Trehalose + Maltodextrin (R11256, EC 3.2.1.141). Catalysed by maltooligosyltrehalose trehalohydrolase: treZ (BDGGKGIB_00239).

Further reactions:
* D-Glucose 1-phosphate => UDP-glucose. UTP + D-Glucose 1-phosphate <=> Diphosphate + UDP-glucose (R00289, EC 2.7.7.9). Catalysed by UTP---glucose-1-phosphate uridylyltransferase: cugP_1 (BDGGKGIB_00733).
* Starch => D-Glucose 1-phosphate. Starch + Orthophosphate <=> Amylose + D-Glucose 1-phosphate (R02111, EC 2.4.1.1). Catalysed by glycogen phosphorylase: glgP (BDGGKGIB_00899); 4-alpha-glucanotransferase: malQ (BDGGKGIB_02095).
* D-Glucose 1-phosphate => CDP-glucose. CTP + D-Glucose 1-phosphate <=> Diphosphate + CDP-glucose (R00956, EC 2.7.7.33). Catalysed by glucose-1-phosphate cytidylyltransferase: rfbF (BDGGKGIB_01797).
* D-Glucose => D-Glucose 6-phosphate. ATP + D-Glucose <=> ADP + D-Glucose 6-phosphate (R00299, EC 2.7.1.2). Catalysed by glucokinase: glk (BDGGKGIB_03927); glucokinase: glkA_1 (BDGGKGIB_02242), glkA_2 (BDGGKGIB_02388).
* D-Glucose 6-phosphate <=> D-Fructose 6-phosphate (R00771, EC 5.3.1.9). Catalysed by glucose-6-phosphate isomerase: pgi (BDGGKGIB_02270).
* Starch <=> Dextrin + Maltose (R02112, EC 3.2.1.1, 3.2.1.133). Catalysed by cyclomaltodextrinase / maltogenic alpha-amylase / neopullulanase: tvaII (BDGGKGIB_02306); maltose alpha-D-glucosyltransferase / alpha-amylase: treS (BDGGKGIB_00299).
* Maltose => D-Glucose. Maltose + H2O <=> 2 D-Glucose (R00028, EC 3.2.1.20). Catalysed by alpha-glucosidase: BDGGKGIB_02490.
* Maltose <=> alpha,alpha-Trehalose (R01557, EC 5.4.99.16). Catalysed by maltose alpha-D-glucosyltransferase / alpha-amylase: treS.
* Maltose => D-Glucose + Amylose. Amylose + n D-Glucose <=> n Maltose (R05196, EC 2.4.1.25). Catalysed by 4-alpha-glucanotransferase: malQ.
* Cyclomaltodextrin => Maltodextrin. Cyclomaltodextrin + H2O <=> Maltodextrin (R03122, EC 3.2.1.54). Catalysed by cyclomaltodextrinase / maltogenic alpha-amylase / neopullulanase: tvaII.
* Maltodextrin => Maltose. Maltodextrin + H2O <=> Maltose (R11262, EC 3.2.1.1, 3.2.1.133). Catalysed by cyclomaltodextrinase / maltogenic alpha-amylase / neopullulanase: tvaII; maltose alpha-D-glucosyltransferase / alpha-amylase: treS.
* UDP-glucose => Sucrose 6'-phosphate. UDP-glucose + D-Fructose 6-phosphate <=> UDP + Sucrose 6'-phosphate (R00766, EC 2.4.1.14). Catalysed by sucrose-phosphate synthase: ss2 (BDGGKGIB_03304).
* Sucrose 6'-phosphate => Sucrose. Sucrose 6'-phosphate + H2O <=> Sucrose + Orthophosphate (R00805, EC 3.1.3.24). Catalysed by sucrose-6-phosphatase: mfppA (BDGGKGIB_00072).
* Sucrose => D-Glucose + D-Fructose. Sucrose + H2O <=> D-Fructose + D-Glucose (R00801, EC 3.2.1.20, 3.2.1.26). Catalysed by alpha-glucosidase: BDGGKGIB_02490; beta-fructofuranosidase: BDGGKGIB_02547, BDGGKGIB_04298.
* D-Fructose => D-Fructose 6-phosphate. ATP + D-Fructose <=> ADP + D-Fructose 6-phosphate (R00760, EC 2.7.1.4). Catalysed by fructokinase: scrK (BDGGKGIB_04559).
* D-Fructose + UDP-glucose => Sucrose. UDP-glucose + D-Fructose <=> UDP + Sucrose (R00806, EC 2.4.1.13). Catalysed by sucrose synthase: susA_1 (BDGGKGIB_01184), susA_2 (BDGGKGIB_01317).
* Sucrose 6-phosphate => D-Fructose + D-Glucose 6-phosphate. Sucrose 6-phosphate + H2O <=> D-Fructose + D-Glucose 6-phosphate (R03921, EC 3.2.1.26). Catalysed by beta-fructofuranosidase: BDGGKGIB_02547, BDGGKGIB_04298.

Modules complete in this genome:
* Trehalose biosynthesis, D-glucose-1P => trehalose (M00565)
* Glycogen biosynthesis, glucose-1P => glycogen/starch (M00854)
